MapMan bin: Amino acid metabolism > degradation > threonine
Species: Oropetium thomaeum
Database: MapMan bin assignment (PLAZA 5.0)
Identifier: 4.2.5
Parent bin: Amino acid metabolism > degradation
Child terms with annotated genes: Amino acid metabolism > degradation > threonine > threonine aldolase (1); Amino acid metabolism > degradation > threonine > threonine dehydratase (1)

Amino acid metabolism > degradation > threonine > threonine aldolase (1):
Ot_Chr6_g12108

Amino acid metabolism > degradation > threonine > threonine dehydratase (1):
Ot_Chr4_g08004
